Siroheme biosynthesis in Chitinophaga rupis

Class: Porphyrin-containing compound metabolism. Proteins placed by automatic annotation (unreviewed entries).

Sub-pathway: sirohydrochlorin from precorrin-2
Step 1 of 1: precorrin-2 dehydrogenase (EC 1.3.1.76). Genes: SAMN04488505_1067 (A0A1H8AUX2)
  precorrin-2 + NAD(+) = sirohydrochlorin + NADH + 2 H(+) [RHEA:15613]
